Purine and Pyrimidine Biosynthesis in Shewanella frigidimarina NCIMB 400
Subsystem of EMBL GEMs Shewanella frigidimarina NCIMB 400, a genome-scale metabolic model of Shewanella frigidimarina NCIMB 400. It holds 23 reactions and 21 genes.
The model file names no subsystems; reactions are grouped by the subsystem or pathway that their identifiers have in BiGG, VMH, KEGG or MetaCyc, so a group may be only a fragment of its pathway.

reaction | equation | compartment | EC | gene rule | PMID
Adenylosuccinate synthase | L-Aspartate + GTP + IMP → N6-(1,2-Dicarboxyethyl)-AMP + GDP + 2 H+ + Phosphate | cytosol | 6.3.4.4 | SFRI_RS17315 | -
Adenylsuccinate lyase | N6-(1,2-Dicarboxyethyl)-AMP ⇌ AMP + Fumarate | cytosol | 4.3.2.2 | purB | -
Adenylosuccinate lyase | (S)-2-[5-Amino-1-(5-phospho-D-ribosyl)imidazole-4-carboxamido]succinate ⇌ 5-Amino-1-(5-Phospho-D-ribosyl)imidazole-4-carboxamide + Fumarate | cytosol | 4.3.2.2 | purB | -
Phosphoribosylaminoimidazolecarboxamide formyltransferase | 10-Formyltetrahydrofolate + 5-Amino-1-(5-Phospho-D-ribosyl)imidazole-4-carboxamide ⇌ 5-Formamido-1-(5-phospho-D-ribosyl)imidazole-4-carboxamide + 5,6,7,8-Tetrahydrofolate | cytosol | 2.1.2.3 | purH | -
IMP cyclohydrolase | H2O + IMP ⇌ 5-Formamido-1-(5-phospho-D-ribosyl)imidazole-4-carboxamide | cytosol | 3.5.4.10 | purH | -
Phosphoribosylglycinamide formyltransferase | 10-Formyltetrahydrofolate + N1-(5-Phospho-D-ribosyl)glycinamide ⇌ N2-Formyl-N1-(5-phospho-D-ribosyl)glycinamide + H+ + 5,6,7,8-Tetrahydrofolate | cytosol | 2.1.2.2 | purN | -
Phosphoribosylformylglycinamidine synthase | ATP + N2-Formyl-N1-(5-phospho-D-ribosyl)glycinamide + L-Glutamine + H2O → ADP + 2-(Formamido)-N1-(5-phospho-D-ribosyl)acetamidine + L-Glutamate + H+ + Phosphate | cytosol | 6.3.5.3 | purL | -
Phosphoribosylaminoimidazole synthase | ATP + 2-(Formamido)-N1-(5-phospho-D-ribosyl)acetamidine → ADP + 5-amino-1-(5-phospho-D-ribosyl)imidazole + 2 H+ + Phosphate | cytosol | 6.3.3.1 | purM | -
Phosphoribosylaminoimidazole carboxylase | 5-amino-1-(5-phospho-D-ribosyl)imidazole + ATP + Bicarbonate → 5-phosphoribosyl-5-carboxyaminoimidazole + ADP + H+ + Phosphate | cytosol | 6.3.4.18 | purK | -
Phosphoribosylaminoimidazole carboxylase (mutase rxn) | 5-amino-1-(5-phospho-D-ribosyl)imidazole-4-carboxylate ⇌ 5-phosphoribosyl-5-carboxyaminoimidazole | cytosol | 5.4.99.18 | purE | -
Aspartate carbamoyltransferase | L-Aspartate + Carbamoyl phosphate → N-Carbamoyl-L-aspartate + H+ + Phosphate | cytosol | 2.1.3.2 | SFRI_RS15395 | -
Dihydroorotase | (S)-Dihydroorotate + H2O ⇌ N-Carbamoyl-L-aspartate + H+ | cytosol | 3.5.2.3 | pyrC or SFRI_RS15395 | -
CTP synthase (glutamine) | ATP + L-Glutamine + H2O + UTP → ADP + CTP + L-Glutamate + 2 H+ + Phosphate | cytosol | 6.3.4.2 | SFRI_RS05405 | -
Dihydoorotic acid dehydrogenase (quinone8) | (S)-Dihydroorotate + Ubiquinone-8 → Orotate + Ubiquinol-8 | cytosol | - | pyrD | -
Orotate phosphoribosyltransferase | Orotidine 5'-phosphate + Diphosphate ⇌ Orotate + 5-Phospho-alpha-D-ribose 1-diphosphate | cytosol | 2.4.2.10 | pyrE | -
Glutamine phosphoribosyldiphosphate amidotransferase | L-Glutamine + H2O + 5-Phospho-alpha-D-ribose 1-diphosphate → L-Glutamate + Diphosphate + 5-Phospho-beta-D-ribosylamine | cytosol | 2.4.2.14 | purF | -
Phosphoribosylglycinamide synthase | ATP + Glycine + 5-Phospho-beta-D-ribosylamine ⇌ ADP + N1-(5-Phospho-D-ribosyl)glycinamide + H+ + Phosphate | cytosol | 6.3.4.13 | purD | -
GAR transformylase-T | ATP + Formate + N1-(5-Phospho-D-ribosyl)glycinamide → ADP + N2-Formyl-N1-(5-phospho-D-ribosyl)glycinamide + H+ + Phosphate | cytosol | 2.1.2.- | purT | -
Dihydroorotic acid (menaquinone-8) | (S)-Dihydroorotate + Menaquinone 8 → Menaquinol 8 + Orotate | cytosol | - | pyrD | -
IMP dehydrogenase | H2O + IMP + NAD+ → H+ + NADH + Xanthosine 5'-phosphate | cytosol | 1.1.1.205 | guaB or SFRI_RS07960 | -
GMP synthase | ATP + L-Glutamine + H2O + Xanthosine 5'-phosphate → AMP + L-Glutamate + GMP + 2 H+ + Diphosphate | cytosol | 6.3.5.2 | guaA | -
Orotidine-5'-phosphate decarboxylase | H+ + Orotidine 5'-phosphate → CO2 + UMP | cytosol | 4.1.1.23 | pyrF | -
Phosphoribosylaminoimidazolesuccinocarboxamide synthase | 5-amino-1-(5-phospho-D-ribosyl)imidazole-4-carboxylate + L-Aspartate + ATP → (S)-2-[5-Amino-1-(5-phospho-D-ribosyl)imidazole-4-carboxamido]succinate + ADP + H+ + Phosphate | cytosol | 6.3.2.6 | SFRI_RS19090 | -